Myo-inositol degradation into acetyl-CoA in Fictibacillus solisalsi

Class: Polyol metabolism. Proteins placed by automatic annotation (unreviewed entries).

Sub-pathway: acetyl-CoA from myo-inositol
Step 1 of 7: inositol 2-dehydrogenase (EC 1.1.1.18); D-chiro-inositol 1-dehydrogenase (EC 1.1.1.369). Genes: iolG (SAMN04488137_4754, A0A1H0C2A4)
  myo-inositol + NAD(+) = scyllo-inosose + NADH + H(+) [RHEA:16949]
  1D-chiro-inositol + NAD(+) = scyllo-inosine + NADH + H(+) [RHEA:25832]
Step 2 of 7: myo-inosose-2 dehydratase (EC 4.2.1.44). Genes: iolE (SAMN04488137_4752, A0A1H0C272)
  scyllo-inosose = 3D-3,5/4-trihydroxycyclohexane-1,2-dione + H2O [RHEA:14065]
Step 3 of 7: 3D-(3,5/4)-trihydroxycyclohexane-1,2-dione acylhydrolase (decyclizing) (EC 3.7.1.22). Genes: iolD (SAMN04488137_4750, A0A1H0C235)
  3D-3,5/4-trihydroxycyclohexane-1,2-dione + H2O = 5-deoxy-D-glucuronate + H(+) [RHEA:25836]
Step 4 of 7: 5-deoxy-glucuronate isomerase (EC 5.3.1.30). Genes: iolB (SAMN04488137_4748, A0A1H0C1W2)
  5-deoxy-D-glucuronate = 5-dehydro-2-deoxy-D-gluconate [RHEA:25840]
Step 5 of 7: 5-dehydro-2-deoxygluconokinase (EC 2.7.1.92). Genes: iolC (SAMN04488137_4749, A0A1H0C220)
  5-dehydro-2-deoxy-D-gluconate + ATP = 6-phospho-5-dehydro-2-deoxy-D-gluconate + ADP + H(+) [RHEA:13497]
Step 7 of 7: methylmalonate-semialdehyde dehydrogenase (CoA acylating) (EC 1.2.1.27). Genes: iolA (SAMN04488137_0564, A0A1G9TXI4), iolA (SAMN04488137_1751, A0A1G9VRD9), iolA (SAMN04488137_4747, A0A1H0C1U9)
  2-methyl-3-oxopropanoate + NAD(+) + CoA + H2O = propanoyl-CoA + hydrogencarbonate + NADH + H(+) [RHEA:20804]
  3-oxopropanoate + NAD(+) + CoA + H2O = hydrogencarbonate + acetyl-CoA + NADH + H(+) [RHEA:76615]
